# Butanoate metabolism - Chryseobacterium suipulveris
KEGG pathway csup00650
Organism: Chryseobacterium suipulveris (Prokaryotes > Bacteria > Bacteroidota > Chryseobacterium)
Derived from the reference map by orthology, which does not show that the pathway is active here.
Only part of this genome's gene assignments is listed here.
Class: Metabolism > Carbohydrate metabolism

Ketone body biosynthesis, acetyl-CoA => acetoacetate/3-hydroxybutyrate/acetone (module M00088, partly present)
(1) Acetyl-CoA <=> Acetoacetyl-CoA. 2 Acetyl-CoA <=> CoA + Acetoacetyl-CoA (R00238, EC 2.3.1.9). Catalysed by acetyl-CoA C-acetyltransferase: MTP09_06580.
(2) Acetoacetyl-CoA + Acetyl-CoA => (S)-3-Hydroxy-3-methylglutaryl-CoA. Reaction R01978.
(3) (S)-3-Hydroxy-3-methylglutaryl-CoA => Acetoacetate + Acetyl-CoA. (S)-3-Hydroxy-3-methylglutaryl-CoA <=> Acetyl-CoA + Acetoacetate (R01360, EC 4.1.3.4). Catalysed by hydroxymethylglutaryl-CoA lyase: MTP09_01390.
(4) Acetoacetate <=> (R)-3-Hydroxybutanoate. (R)-3-Hydroxybutanoate + NAD+ <=> Acetoacetate + NADH + H+ (R01361, EC 1.1.1.30). Catalysed by 3-hydroxybutyrate dehydrogenase: MTP09_05540.
(5) From the product of step 3: Acetoacetate => Acetone. Reaction R01366.

Further reactions
- Acetoacetate <=> Acetoacetyl-CoA. Succinyl-CoA + Acetoacetate <=> Succinate + Acetoacetyl-CoA (R00410, EC 2.8.3.5). Catalysed by 3-oxoacid CoA-transferase subunit A: MTP09_05545; 3-oxoacid CoA-transferase subunit B: MTP09_05550.
- Propan-2-ol <=> Acetone. Propan-2-ol + NAD+ <=> Acetone + NADH + H+ (R10703, EC 1.1.1.-). Catalysed by alcohol dehydrogenase: MTP09_08770.
- Succinate <=> Fumarate. Quinone + Succinate <=> Hydroquinone + Fumarate (R02164, EC 1.3.5.1). Catalysed by succinate dehydrogenase flavoprotein subunit: MTP09_12235; succinate dehydrogenase iron-sulfur subunit: MTP09_12230.
- Crotonoyl-CoA <=> (S)-3-Hydroxybutanoyl-CoA. (S)-3-Hydroxybutanoyl-CoA <=> Crotonoyl-CoA + H2O (R03026, EC 4.2.1.150). Catalysed by short-chain-enoyl-CoA hydratase: MTP09_12945.
- (S)-3-Hydroxybutanoyl-CoA <=> Acetoacetyl-CoA. (S)-3-Hydroxybutanoyl-CoA + NAD+ <=> Acetoacetyl-CoA + NADH + H+ (R01975, EC 1.1.1.35). Catalysed by 3-hydroxyacyl-CoA dehydrogenase: MTP09_06470.
- (S)-3-Hydroxybutanoyl-CoA <=> Acetoacetyl-CoA. (S)-3-Hydroxybutanoyl-CoA + NADP+ <=> Acetoacetyl-CoA + NADPH + H+ (R01976, EC 1.1.1.157). Catalysed by 3-hydroxybutyryl-CoA dehydrogenase: MTP09_03080, MTP09_08855.
